Ubiquinone and other terpenoid-quinone biosynthesis - Candidatus Profftia lariciata
KEGG pathway plar00130
Organism: Candidatus Profftia lariciata (Prokaryotes > Bacteria > Enterobacteria > Profftia)
Projected from a reference pathway through KEGG orthologs, so not all of it need apply to this organism.
Class: Metabolism > Metabolism of cofactors and vitamins

Ubiquinone (UQ), also called coenzyme Q, and plastoquinone (PQ) are electron carriers in oxidative phosphorylation and photosynthesis, respectively. The quinoid nucleus of ubiquinone is derived from the shikimate pathway; 4-hydroxybenzoate is directly formed from chorismate in bacteria, while it can be formed from either chorismate or tyrosine in yeast. The following biosynthesis of terpenoid moiety involves reactions of prenylation, decarboxylation, and three hydroxylations alternating with three methylations. The order of these reactions are somewhat different between bacteria and yeast. Phylloquinone (vitamin K1), menaquinone (vitamin K2), and tocopherol (vitamin E) are fat-soluble vitamins. Phylloquinone is a compound present in all photosynthetic plants serving as a cofactor for photosystem I-mediated electron transport. Menaquinone is an obligatory component of the electron-transfer pathway in bacteria.

## Ubiquinone biosynthesis, prokaryotes, chorismate (+ polyprenyl-PP) => ubiquinol (module M00117, partly present)
Step 1: Chorismate <=> 4-Hydroxybenzoate. Reaction R01302. No gene is listed for this step.
Step 2: 4-Hydroxybenzoate + all-trans-Polyprenyl diphosphate => 4-Hydroxy-3-polyprenylbenzoate. all-trans-Polyprenyl diphosphate + 4-Hydroxybenzoate <=> 4-Hydroxy-3-polyprenylbenzoate + Diphosphate (R05000, EC 2.5.1.39). Catalysed by 4-hydroxybenzoate polyprenyltransferase: ubiA (GII40_00372).
Step 3: 4-Hydroxy-3-polyprenylbenzoate => 2-Polyprenylphenol. 2-Polyprenylphenol + CO2 <=> 4-Hydroxy-3-polyprenylbenzoate (R04985, EC 4.1.1.98). Catalysed by 4-hydroxy-3-polyprenylbenzoate decarboxylase: ubiD (GII40_00256); flavin prenyltransferase: ubiX (GII40_00564).
Step 4: 2-Polyprenylphenol => 2-Polyprenyl-6-hydroxyphenol. 2-Polyprenylphenol + NADPH + H+ + Oxygen <=> 2-Polyprenyl-6-hydroxyphenol + NADP+ + H2O (R08768, EC 1.14.13.240). Catalysed by 2-polyprenylphenol 6-hydroxylase: ubiI (GII40_00193).
Step 5: 2-Polyprenyl-6-hydroxyphenol => 2-Polyprenyl-6-methoxyphenol. 2-Polyprenyl-6-hydroxyphenol + S-Adenosyl-L-methionine <=> 2-Polyprenyl-6-methoxyphenol + S-Adenosyl-L-homocysteine (R08769, EC 2.1.1.222). Catalysed by 2-polyprenyl-6-hydroxyphenyl methylase / 3-demethylubiquinone-9 3-methyltransferase: ubiG (GII40_00070).
Step 6: 2-Polyprenyl-6-methoxyphenol => 2-Methoxy-6-all-trans-polyprenyl-1,4-benzoquinol. 2-Polyprenyl-6-methoxyphenol + Oxygen <=> 2-Methoxy-6-all-trans-polyprenyl-1,4-benzoquinol + H2O (R12658, EC 1.14.13.-). Catalysed by 2-octaprenyl-6-methoxyphenol hydroxylase: ubiH (GII40_00194).
Step 7: 2-Methoxy-6-all-trans-polyprenyl-1,4-benzoquinol => 5-Methoxy-2-methyl-3-(all-trans-polyprenyl)benzene-1,4-diol. S-Adenosyl-L-methionine + 2-Methoxy-6-all-trans-polyprenyl-1,4-benzoquinol <=> S-Adenosyl-L-homocysteine + 5-Methoxy-2-methyl-3-(all-trans-polyprenyl)benzene-1,4-diol (R09737, EC 2.1.1.201). Catalysed by demethylmenaquinone methyltransferase / 2-methoxy-6-polyprenyl-1,4-benzoquinol methylase: ubiE (GII40_00623).
Step 8: 5-Methoxy-2-methyl-3-(all-trans-polyprenyl)benzene-1,4-diol => 3-Demethylubiquinol. 5-Methoxy-2-methyl-3-(all-trans-polyprenyl)benzene-1,4-diol + Reduced acceptor + Oxygen <=> 3-Demethylubiquinol + Acceptor + H2O (R12067, EC 1.14.99.60). Catalysed by 3-demethoxyubiquinol 3-hydroxylase: ubiF (GII40_00284).
Step 9: 3-Demethylubiquinol => Ubiquinol. S-Adenosyl-L-methionine + 3-Demethylubiquinol <=> S-Adenosyl-L-homocysteine + Ubiquinol (R12657, EC 2.1.1.64). Catalysed by 2-polyprenyl-6-hydroxyphenyl methylase / 3-demethylubiquinone-9 3-methyltransferase: ubiG.

## Further reactions
- Demethylmenaquinol => Menaquinol. Demethylmenaquinol + S-Adenosyl-L-methionine <=> Menaquinol + S-Adenosyl-L-homocysteine (R09736, EC 2.1.1.163). Catalysed by demethylmenaquinone methyltransferase / 2-methoxy-6-polyprenyl-1,4-benzoquinol methylase: ubiE.
- Links 2-Polyprenyl-3-methyl-6-methoxy-1,4-benzoquinone and 2-Polyprenyl-3-methyl-5-hydroxy-6-methoxy-1,4-benzoquinone. 2-Polyprenyl-3-methyl-6-methoxy-1,4-benzoquinone + Reduced acceptor + Oxygen <=> 2-Polyprenyl-3-methyl-5-hydroxy-6-methoxy-1,4-benzoquinone + Acceptor + H2O (R08775, EC 1.14.13.-). Catalysed by 3-demethoxyubiquinol 3-hydroxylase: ubiF.
- 2-Polyprenyl-6-methoxyphenol + Oxygen <=> 2-Polyprenyl-6-methoxy-1,4-benzoquinone + H2O (R08773, EC 1.14.13.-). Catalysed by 2-octaprenyl-6-methoxyphenol hydroxylase: ubiH.
- 2-Polyprenyl-6-methoxy-1,4-benzoquinone + S-Adenosyl-L-methionine <=> 2-Polyprenyl-3-methyl-6-methoxy-1,4-benzoquinone + S-Adenosyl-L-homocysteine (R08774). Catalysed by demethylmenaquinone methyltransferase / 2-methoxy-6-polyprenyl-1,4-benzoquinol methylase: ubiE.
